Tricarboxylic acid cycle in Aphanothece hegewaldii CCALA 016

Class: Carbohydrate metabolism. Proteins placed by automatic annotation (unreviewed entries).

Sub-pathway: (S)-malate from fumarate
Step 1 of 1: fumarate hydratase (EC 4.2.1.2). Genes: fumC (C7H19_08785, A0A2T1LZ04)
  (S)-malate = fumarate + H2O [RHEA:12460]

Sub-pathway: isocitrate from oxaloacetate
Step 1 of 2: citrate synthase (unknown stereospecificity) (EC 2.3.3.16); citrate (Si)-synthase (EC 2.3.3.1). Genes: C7H19_02550 (A0A2T1M2H9)
  oxaloacetate + acetyl-CoA + H2O = citrate + CoA + H(+) [RHEA:16845]
Step 2 of 2: aconitate hydratase (EC 4.2.1.3); 2-methylisocitrate dehydratase (EC 4.2.1.99). Genes: acnB (C7H19_19025, A0A2T1LTI6)
  citrate = D-threo-isocitrate [RHEA:10336]
  (2S,3R)-3-hydroxybutane-1,2,3-tricarboxylate = 2-methyl-cis-aconitate + H2O [RHEA:17941]
